Organism: Rosa multiflora
Source: RmultifloraCyc enzyme list, placed on PMN pathways by enzyme name (computationally predicted pathway/genome database)

Steps:
1. a tRNAGln + L-glutamate + ATP => an L-glutamyl-[tRNAGln] + AMP + diphosphate (EC 6.1.1.24)
   no enzyme is linked to this step in the database
2. ATP + an L-glutamyl-[tRNAGln] => a 5-phosphooxy-L-glutamyl-[tRNAGln] + ADP
   no enzyme is linked to this step in the database
3. L-glutamine + H2O => L-glutamate + ammonia + H+ (EC 3.5.1.38, 3.5.1.2)
   enzyme: glutaminase, encoded by RMU_CO8484899.1_G000001, RMU_SSC0000480.1_G000021, RMU_SSC0000480.1_G000028, RMU_SSC0000480.1_G000031, RMU_SC0000039.1_G000007, RMU_SC0000057.1_G000007, RMU_SC0016036.1_G000001, RMU_SC0016250.1_G000001, RMU_SC0000185.1_G000053, RMU_SC0000247.1_G000056, RMU_SC0005322.1_G000010, RMU_SC0005339.1_G000009, RMU_SC0005339.1_G000011, RMU_SC0000431.1_G000004, RMU_SC0000431.1_G000011, RMU_SC0000431.1_G000029, RMU_SC0000487.1_G000010, RMU_SC0018769.1_G000001, RMU_SC0006031.1_G000007, RMU_SC0006047.1_G000003, RMU_SC0000613.1_G000035, RMU_SC0000631.1_G000032, RMU_SC0006257.1_G000002, RMU_SC0000738.1_G000036, RMU_SC0020161.1_G000004, RMU_SC0000766.1_G000039, RMU_SC0000881.1_G000005, RMU_SC0000881.1_G000007, RMU_SC0000929.1_G000008, RMU_SC0000929.1_G000014, RMU_SC0000929.1_G000017, RMU_SC0000929.1_G000029, RMU_SC0000929.1_G000039, RMU_SC0006570.1_G000010, RMU_SC0022228.1_G000001, RMU_SC0022734.1_G000001, RMU_SC0006635.1_G000001, RMU_SC0001103.1_G000011, RMU_SC0001104.1_G000011, RMU_SC0023543.1_G000001, RMU_SC0001140.1_G000007, RMU_SC0001146.1_G000002, RMU_SC0024476.1_G000001, RMU_SC0001257.1_G000003, RMU_SC0025329.1_G000001, RMU_SC0007010.1_G000001, RMU_SC0001514.1_G000012, RMU_SC0027973.1_G000001, RMU_SC0007349.1_G000001, RMU_SC0007349.1_G000002, RMU_SC0007349.1_G000003, RMU_SC0007415.1_G000028, RMU_SC0007415.1_G000045, RMU_SC0007415.1_G000054, RMU_SC0001699.1_G000005, RMU_SC0001791.1_G000010, RMU_SC0001865.1_G000001, RMU_SC0035727.1_G000001, RMU_SC0036436.1_G000001, RMU_SC0036437.1_G000001, RMU_SC0001998.1_G000028, RMU_SC0038379.1_G000001, RMU_SC0002064.1_G000004, RMU_SC0002082.1_G000087, RMU_SC0039466.1_G000001, RMU_SC0007663.1_G000008, RMU_SC0002156.1_G000011, RMU_SC0007688.1_G000003, RMU_SC0007757.1_G000003, RMU_SC0008007.1_G000003, RMU_SC0008124.1_G000008, RMU_CO8025176.1_G000001, RMU_SC0002522.1_G000021, RMU_SC0002522.1_G000022, RMU_SC0002522.1_G000023, RMU_SC0002522.1_G000026, RMU_SC0002522.1_G000027, RMU_SC0002564.1_G000018, RMU_SC0002604.1_G000021, RMU_CO8081816.1_G000001, RMU_SC0008750.1_G000007, RMU_SC0008812.1_G000002, RMU_CO8154324.1_G000001, RMU_SC0009445.1_G000001, RMU_CO8225408.1_G000001, RMU_SC0009639.1_G000009, RMU_SC0009639.1_G000019, RMU_CO8258425.1_G000001, RMU_SC0003767.1_G000005, RMU_SC0009785.1_G000029, RMU_SC0003833.1_G000001, RMU_SC0003840.1_G000003, RMU_SC0003916.1_G000009, RMU_CO8307443.1_G000001, RMU_SC0010543.1_G000008, RMU_SC0010543.1_G000010, RMU_SC0010675.1_G000009, RMU_CO8319583.1_G000001, RMU_SC0004283.1_G000004, RMU_SC0004283.1_G000008, RMU_SC0004283.1_G000029, RMU_SC0004283.1_G000045, RMU_SC0004283.1_G000053, RMU_SC0004343.1_G000007, RMU_SC0011292.1_G000010, RMU_SC0011329.1_G000002, RMU_SC0004576.1_G000032, RMU_SC0004581.1_G000001, RMU_SC0004728.1_G000004, RMU_SSC0000020.1_G000013, RMU_SSC0000032.1_G000001, RMU_SC0011941.1_G000022, RMU_SSC0000126.1_G000014, RMU_SC0012443.1_G000008, RMU_CO8457111.1_G000001
4. a 5-phosphooxy-L-glutamyl-[tRNAGln] + ammonium => an L-glutaminyl-[tRNAGln] + phosphate + H+
   no enzyme is linked to this step in the database
   follows step 2

Genes (115): RMU_CO8484899.1_G000001, RMU_SSC0000480.1_G000021, RMU_SSC0000480.1_G000028, RMU_SSC0000480.1_G000031, RMU_SC0000039.1_G000007, RMU_SC0000057.1_G000007, RMU_SC0016036.1_G000001, RMU_SC0016250.1_G000001, RMU_SC0000185.1_G000053, RMU_SC0000247.1_G000056, RMU_SC0005322.1_G000010, RMU_SC0005339.1_G000009, RMU_SC0005339.1_G000011, RMU_SC0000431.1_G000004, RMU_SC0000431.1_G000011, RMU_SC0000431.1_G000029, RMU_SC0000487.1_G000010, RMU_SC0018769.1_G000001, RMU_SC0006031.1_G000007, RMU_SC0006047.1_G000003, RMU_SC0000613.1_G000035, RMU_SC0000631.1_G000032, RMU_SC0006257.1_G000002, RMU_SC0000738.1_G000036, RMU_SC0020161.1_G000004, RMU_SC0000766.1_G000039, RMU_SC0000881.1_G000005, RMU_SC0000881.1_G000007, RMU_SC0000929.1_G000008, RMU_SC0000929.1_G000014, RMU_SC0000929.1_G000017, RMU_SC0000929.1_G000029, RMU_SC0000929.1_G000039, RMU_SC0006570.1_G000010, RMU_SC0022228.1_G000001, RMU_SC0022734.1_G000001, RMU_SC0006635.1_G000001, RMU_SC0001103.1_G000011, RMU_SC0001104.1_G000011, RMU_SC0023543.1_G000001, RMU_SC0001140.1_G000007, RMU_SC0001146.1_G000002, RMU_SC0024476.1_G000001, RMU_SC0001257.1_G000003, RMU_SC0025329.1_G000001, RMU_SC0007010.1_G000001, RMU_SC0001514.1_G000012, RMU_SC0027973.1_G000001, RMU_SC0007349.1_G000001, RMU_SC0007349.1_G000002, RMU_SC0007349.1_G000003, RMU_SC0007415.1_G000028, RMU_SC0007415.1_G000045, RMU_SC0007415.1_G000054, RMU_SC0001699.1_G000005, RMU_SC0001791.1_G000010, RMU_SC0001865.1_G000001, RMU_SC0035727.1_G000001, RMU_SC0036436.1_G000001, RMU_SC0036437.1_G000001, RMU_SC0001998.1_G000028, RMU_SC0038379.1_G000001, RMU_SC0002064.1_G000004, RMU_SC0002082.1_G000087, RMU_SC0039466.1_G000001, RMU_SC0007663.1_G000008, RMU_SC0002156.1_G000011, RMU_SC0007688.1_G000003, RMU_SC0007757.1_G000003, RMU_SC0008007.1_G000003, RMU_SC0008124.1_G000008, RMU_CO8025176.1_G000001, RMU_SC0002522.1_G000021, RMU_SC0002522.1_G000022, RMU_SC0002522.1_G000023, RMU_SC0002522.1_G000026, RMU_SC0002522.1_G000027, RMU_SC0002564.1_G000018, RMU_SC0002604.1_G000021, RMU_CO8081816.1_G000001, RMU_SC0008750.1_G000007, RMU_SC0008812.1_G000002, RMU_CO8154324.1_G000001, RMU_SC0009445.1_G000001, RMU_CO8225408.1_G000001, RMU_SC0009639.1_G000009, RMU_SC0009639.1_G000019, RMU_CO8258425.1_G000001, RMU_SC0003767.1_G000005, RMU_SC0009785.1_G000029, RMU_SC0003833.1_G000001, RMU_SC0003840.1_G000003, RMU_SC0003916.1_G000009, RMU_CO8307443.1_G000001, RMU_SC0010543.1_G000008, RMU_SC0010543.1_G000010, RMU_SC0010675.1_G000009, RMU_CO8319583.1_G000001, RMU_SC0004283.1_G000004, RMU_SC0004283.1_G000008, RMU_SC0004283.1_G000029, RMU_SC0004283.1_G000045, RMU_SC0004283.1_G000053, RMU_SC0004343.1_G000007, RMU_SC0011292.1_G000010, RMU_SC0011329.1_G000002, RMU_SC0004576.1_G000032, RMU_SC0004581.1_G000001, RMU_SC0004728.1_G000004, RMU_SSC0000020.1_G000013, RMU_SSC0000032.1_G000001, RMU_SC0011941.1_G000022, RMU_SSC0000126.1_G000014, RMU_SC0012443.1_G000008, RMU_CO8457111.1_G000001

Pathway name: glutaminyl-tRNAgln biosynthesis via transamidation

Identifier: PWY-5921
Pathway class: Aminoacyl-tRNA Charging
Linked pathways: L-glutamate -> L-glutamate Biosynthesis
Evidence in the reference record: computational

Summary (from the reference record of this pathway):
The production of glutaminyl-tRNA-gln can occur in two different ways. In Gram-negative bacteria and in the cytosol of eukaryotic cells, there are separate tRNA synthetases for charging tRNAgln with L-glutamine and tRNAGlu with L-glutamate (see tRNA charging). However, Gram-positive bacteria (such as Bacillus subtilis), archaea and the chloroplasts and mitochondria of eukaryotic cells lack a synthetase for charging tRNAgln with L-glutamine (although in some protists and fungi, it is imported from the cytosol into mitochondria). This results in a misacylation of tRNAgln with L-glutamate by a nondiscriminating glutamyl-tRNAGlx synthetase. A second enzyme, glutamyl-tRNAGln amidotransferase, is used to transamidate the misacylated glutamyl-tRNA(gln) to glutaminyl-tRNA-gln. In [PMID 9342321] and in [PMID 18441100]). Other tRNA-dependent amino acid transformations have been reported for asparaginyl-tRNA, selenocysteinyl-tRNA and formylmethionyl-tRNA (reviewed in [PMID 9048478]).
